Pathway: Novobiocin biosynthesis - Azospirillum ramasamyi
KEGG pathway azm00401
Organism: Azospirillum ramasamyi (Prokaryotes > Bacteria > Alphaproteobacteria > Azospirillum)
Projected from a reference pathway through KEGG orthologs, so not all of it need apply to this organism.
Class: Metabolism > Biosynthesis of other secondary metabolites

Reactions
L-Tyrosine <=> 3-(4-Hydroxyphenyl)pyruvate. L-Tyrosine + 2-Oxoglutarate <=> 3-(4-Hydroxyphenyl)pyruvate + L-Glutamate (R00734, EC 2.6.1.1, 2.6.1.57, 2.6.1.9). Catalysed by aspartate aminotransferase: DM194_10710; histidinol-phosphate aminotransferase: DM194_06150, DM194_16250; aromatic-amino-acid transaminase: DM194_16830.
Prephenate => 3-(4-Hydroxyphenyl)pyruvate. Prephenate + NAD+ <=> 3-(4-Hydroxyphenyl)pyruvate + CO2 + NADH + H+ (R01728, EC 1.3.1.12). Catalysed by cyclohexadieny/prephenate dehydrogenase: DM194_23360.
